# GCKR
Organism: Homo sapiens
Evidence: text mining, prediction, high-throughput screens or automatic expansion of pathway diagrams; not curated as such by hand
Identifier: Q14397
Protein name: Glucokinase regulatory protein

Text-mined or predicted regulation:
- PRKAA1 (5'-AMP-activated protein kinase catalytic subunit alpha-1) acts on GCKR [Sparser; PMID 34001623]
- JUND (Transcription factor JunD) induces transcription of GCKR [ExTRI; PMID 23482931]
- Transcription factors without a cited paper, each regulates transcription of GCKR: CEBPA, CTCF, E2F1, EGR1, FOS, FOXA1, GATA2, HNF4A, STAT1 [PAZAR, DoRothEA confidence D]
- Phosphorylation at Ser481 by PRKAA1 [Sparser; PMID 34001623]